Polycyclic aromatic hydrocarbon degradation in Pandoraea fibrosis
Subsystem of 1891094.4 (emmamglass/ProbioticsAndWomensHealth), a genome-scale metabolic model of Pandoraea fibrosis. It holds 9 reactions and 9 genes.
The model file names no subsystems; reactions are grouped by the subsystem or pathway that their identifiers have in BiGG, VMH, KEGG or MetaCyc, so a group may be only a fragment of its pathway.
Gene identifiers with a prefix, such as pfib:PI93_008720, appear to be sequence matches in KEGG and can belong to other species.

- Anthracene + NADH + O2 + H+ → cis-1,2-Anthracenediol + NAD in the cytosol. anthracene,NADH:oxygen oxidoreductase (1,2-hydroxylating) (EC 1.14.12.12), encoded by pfib:PI93_008720 or pfib:PI93_008705.
- Benzpyrene + NADH + O2 + H+ → Benzo[a]pyrene-cis-9,10-dihydrodiol + NAD in the cytosol. R09159 (EC 1.14.12.12), encoded by pfib:PI93_008720 or pfib:PI93_008705.
- Fluorene + NADH + O2 + H+ → (+)-(1R,2S)-cis-3,4-Dihydroxy-3,4-dihyd + NAD in the cytosol. rxn11655 (EC 1.14.12.12), encoded by pfib:PI93_008720 or pfib:PI93_008705.
- NADH + O2 + H+ + Fluorene → 9-Fluorenol + H2O + NAD in the cytosol. Fluorene,Nadh:Oxygen Oxidoreductase (EC 1.14.-.-, 1.14.12.-, 1.14.12.12), encoded by pfib:PI93_008720 or pfib:PI93_008705.
- 1-Hydroxy-2-naphthoate + NADH + O2 + 2 H+ → 1,2-Naphthalenediol + H2O + NAD + CO2 in the cytosol. 1-Hydroxy-2-Naphthoate,Nadh:Oxygen Oxidoreductase (2-Hydroxylating, Decarboxylating) (EC 1.14.13.1, 1.14.13.135), encoded by cup:BKK80_09605 or sld:T261_2093 or pfib:PI93_022305.
- 4-Hydroxyphthalate + H+ → CO2 + 3-Hydroxybenzoate in the cytosol. 4-Hydroxyphthalate carboxy-lyase (EC 4.1.1.55), encoded by phs:C2L64_43205.
- 4,5-Dihydroxyphthalate + H+ → CO2 + Protocatechuate in the cytosol. 4,5-Dihydroxyphthalate Carboxy-Lyase (3,4-Dihydroxybenzoate-Forming) (EC 4.1.1.55), encoded by phs:C2L64_43205.
- Phthalate + NADH + O2 + H+ → Phthalate-4,5-cis-dihydrodiol + NAD in the cytosol. Phthalate,NADH:oxygen oxidoreductase (4,5-hydroxylating) (EC 1.14.12.7), encoded by pfib:PI93_023915 or pnr:AT302_13310.
- Phenanthrene-3,4-diol + O2 → 2-Hydroxy-2H-benzo[h]chromene-2-carboxylate + H+ in the cytosol. rxn03922 (EC 1.13.11.-), encoded by mkm:Mkms_1715.

Genes: pfib:PI93_008720, pfib:PI93_008705, cup:BKK80_09605, sld:T261_2093, pfib:PI93_022305, phs:C2L64_43205, pfib:PI93_023915, pnr:AT302_13310, mkm:Mkms_1715